Organism: Panicum hallii
Source: MapMan bin assignment (PLAZA 5.0)

Component COP1 (1):
Pahal.1G414200

Regulator component SPA (1):
Pahal.3G174600

MapMan bin: External stimuli response > light > red/far red light > substrate adaptor module of CUL4-DDB1 ubiquitin ligase complex
Identifier: 26.1.1.3
Parent bin: External stimuli response > light > red/far red light
Child terms with annotated genes: External stimuli response > light > red/far red light > substrate adaptor module of CUL4-DDB1 ubiquitin ligase complex > component COP1 (1); External stimuli response > light > red/far red light > substrate adaptor module of CUL4-DDB1 ubiquitin ligase complex > regulator component SPA (1)
